Organism: Jiangella rhizosphaerae. Proteins placed by automatic annotation (unreviewed entries).

Sub-pathway: L-homocysteine from S-adenosyl-L-homocysteine
Step 1 of 1: adenosylhomocysteinase (EC 3.13.2.1). Genes: ahcY (DY240_12850, A0A418KQR4)
  S-adenosyl-L-homocysteine + H2O = L-homocysteine + adenosine [RHEA:21708]

Pathway: L-homocysteine biosynthesis (amino-acid biosynthesis) in Jiangella rhizosphaerae.
